# Novobiocin biosynthesis - Rhodococcus opacus PD630
KEGG pathway roa00401
Organism: Rhodococcus opacus PD630 (Prokaryotes > Bacteria > Actinomycetota > Rhodococcus)
Derived from the reference map by orthology, which does not show that the pathway is active here.
Class: Metabolism > Biosynthesis of other secondary metabolites

## Reactions
- L-Tyrosine <=> 3-(4-Hydroxyphenyl)pyruvate. L-Tyrosine + 2-Oxoglutarate <=> 3-(4-Hydroxyphenyl)pyruvate + L-Glutamate (R00734, EC 2.6.1.1, 2.6.1.9). Catalysed by aspartate aminotransferase: Pd630_LPD07547; histidinol-phosphate aminotransferase: Pd630_LPD00526, Pd630_LPD05123, Pd630_LPD05282, Pd630_LPD05357.
- Prephenate => 3-(4-Hydroxyphenyl)pyruvate. Prephenate + NAD+ <=> 3-(4-Hydroxyphenyl)pyruvate + CO2 + NADH + H+ (R01728, EC 1.3.1.12). Catalysed by prephenate dehydrogenase: Pd630_LPD00553.

## Compounds on the reference map, across all species
L-Tyrosine; L-Proline; Prephenate; 3-(4-Hydroxyphenyl)pyruvate; Coumermycin A1; Novobiocin; Clorobiocin; 3-Dimethylallyl-4-hydroxyphenylpyruvate; 3-Dimethylallyl-4-hydroxymandelic acid; 3-Dimethylallyl-4-hydroxybenzoate; 3-Dimethylallyl-4-hydroxybenzaldehyde; 3-Dimethylallyl-beta-hydroxy-L-tyrosyl-[pcp]; L-Tyrosyl-[pcp]; beta-Hydroxy-L-tyrosyl-[pcp]; beta-Keto-L-tyrosyl-[pcp]; 2-Hydroxy-beta-keto-L-tyrosyl-[pcp]; 3-Amino-4,7-dihydroxycoumarin; 3-Amino-4,7-dihydroxy-8-chlorocoumarin; L-Prolyl-[pcp]; Chlorobiocic acid; Novclobiocin 105; Novclobiocin 104; Novobiocic acid; Demethyldecarbamoylnovobiocin; Decarbamoylnovobiocin; 3-Methylpyrrole-2,4-dicarboxylic acid; Coumermic acid; Coumermycin D; dTDP-5-dimethyl-L-lyxose; Pyrrole-2-carbonyl-[pcp]; 8-Demethylnovobiocic acid; 5-[[(4,7-Dihydroxy-2-oxo-2H-1-benzopyran-3-yl)amino]carbonyl]-4-methyl-1H-pyrrole-3-carboxylate

## Related pathways
- Arginine and proline metabolism; Phenylalanine, tyrosine and tryptophan biosynthesis; Polyketide sugar unit biosynthesis
